MapMan bin: Enzyme classification > EC_1 oxidoreductases > EC_1.6 oxidoreductase acting on NADH or NADPH
Species: Punica granatum
Database: MapMan bin assignment (PLAZA 5.0)
Identifier: 50.1.6
Parent bin: Enzyme classification > EC_1 oxidoreductases

Genes assigned to this bin (1):
- PGR102G2134
